Pathway: RNA polymerase - Bacillus paralicheniformis
KEGG pathway blh03020
Organism: Bacillus paralicheniformis (Prokaryotes > Bacteria > Bacilli > Bacillus)
Derived from the reference map by orthology, which does not show that the pathway is active here.
Class: Genetic Information Processing > Transcription

## Genes
rpoB (BaLi_c01260): DNA-directed RNA polymerase RpoB [K03043; EC 2.7.7.6]
rpoC (BaLi_c01270): DNA-directed RNA polymerase RpoC [K03046; EC 2.7.7.6]
rpoA (BaLi_c01620): RNA polymerase RpoA [K03040; EC 2.7.7.6]
rpoZ (BaLi_c18230): DNA-directed RNA polymerase omega subunit RpoZ [K03060; EC 2.7.7.6]
rpoE (BaLi_c39800): RNA polymerase delta subunit RpoE [K03048]
